Amino Acid Metabolism in Actinomadura kijaniata NBRC 14229
Subsystem of EMBL GEMs Actinomadura kijaniata NBRC 14229, a genome-scale metabolic model of Actinomadura kijaniata NBRC 14229. It holds 4 reactions and 6 genes.
The model file names no subsystems; reactions are grouped by the subsystem or pathway that their identifiers have in BiGG, VMH, KEGG or MetaCyc, so a group may be only a fragment of its pathway.

reaction | equation | compartment | EC | gene rule | PMID
ALAD_L: L-alanine dehydrogenase | L-Alanine + H2O + NAD+ -> H+ + NADH + Ammonium + Pyruvate | cytosol | 1.4.1.1 | WP_067825060.1 | -
PACCOAL2: Phenylacetate-CoA ligase (hydroxyphenylacetate) | ATP + CoA + 4-Hydroxyphenylacetate -> AMP + Diphosphate + 4 Hydroxyphenylacetyl CoA C29H42N7O18P3S | cytosol | 6.2.1.- | WP_067829540.1 | -
PLPS: Pyridoxal-5-phosphate synthase | Glyceraldehyde 3-phosphate + L-Glutamine + Alpha-D-Ribose 5-phosphate -> L-Glutamate + H+ + 3 H2O + Phosphate + Pyridoxal 5'-phosphate | cytosol | - | WP_067815489.1 and WP_067815494.1 | -
ORNTAC: Ornithine transacetylase | N2-Acetyl-L-ornithine + L-Glutamate <-> N-Acetyl-L-glutamate + Ornithine | cytosol | 2.3.1.35 | WP_067825050.1 or WP_067827734.1 | -

Genes: WP_067825060.1, WP_067825050.1, WP_067827734.1, WP_067829540.1, WP_067815489.1, WP_067815494.1